A KEGG organism pathway
Organism: Mesomycoplasma neurolyticum (Prokaryotes > Bacteria > Mycoplasmatota > Mesomycoplasma)
Projected from a reference pathway through KEGG orthologs, so not all of it need apply to this organism.

Reactions:
* Glycine <=> L-Serine. 5,10-Methylenetetrahydrofolate + Glycine + H2O <=> Tetrahydrofolate + L-Serine (R00945, EC 2.1.2.1). Catalysed by glycine hydroxymethyltransferase: glyA (NCTC10166_00400).

The pathway described above: Cyanoamino acid metabolism - Mesomycoplasma neurolyticum
KEGG pathway mnu00460
Class: Metabolism > Metabolism of other amino acids
